Organism: Zea mays M37W
Source: MaizeGDB_E2P2_M37W E2P2 pathway table (computationally predicted pathway/genome database)

Reaction steps:
1. D-sorbitol + NAD+ => keto-D-fructose + NADH + H+ (EC 1.1.1.14)
   no enzyme is linked to this step in the database
2. keto-D-fructose => β-D-fructofuranose (spontaneous)
3. β-D-fructofuranose + ATP => H+ + β-D-fructofuranose 6-phosphate + ADP (EC 2.7.1.4)
   enzyme: fructokinase, encoded by Zm00032ab052440, Zm00032ab148850, Zm00032ab151730, Zm00032ab240820, Zm00032ab270020, Zm00032ab381740, Zm00032ab388040, Zm00032ab420520

Genes (8): Zm00032ab052440, Zm00032ab148850, Zm00032ab151730, Zm00032ab240820, Zm00032ab270020, Zm00032ab381740, Zm00032ab388040, Zm00032ab420520

Pathway name: D-sorbitol degradation I

Identifier: PWY-4101
Synonyms: sorbitol utilization
Pathway class: Alditol Degradation
Evidence in the reference record: computational

Summary (from the reference record of this pathway):
General information: Sorbitol is a hexitol, one of several acyclic polyols or sugar alcohols found in higher plants. In Rosaceae plants, sorbitol is the main photoassimilate produced in the leaves from which it is translocated to sink tissues. Sorbitol synthesis shares a common hexose phosphate pool with sucrose synthesis, and it was recently shown in apple that synthesis pathways are not independent from one another as sucrose-phosphate synthase was shown to be inhibited by D-sorbitol 6-phosphate, an intermediate in sorbitol biosynthesis. The translocated sorbitol is 'unloaded' in fruit tissues and eventually converted to fructose via a NAD+-dependent sorbitol dehydrogenase which is a key enzyme for the metabolic utilization of sorbitol and plays an important role in supplying carbon during fruit development of those plants which use sorbitol as the main product of photosynthesis.
